Ubiquinone and other terpenoid-quinone biosynthesis - Paracoccidioides lutzii Pb01
KEGG pathway pbl00130
Organism: Paracoccidioides lutzii Pb01 (Eukaryotes > Fungi > Ascomycetes > Eurotiomycetes)
The steps and any description are KEGG's general ones. This genome's genes are matched to them by orthology.
Only part of this genome's gene assignments is listed here.
Class: Metabolism > Metabolism of cofactors and vitamins

## Ubiquinone biosynthesis, eukaryotes, 4-hydroxybenzoate + polyprenyl-PP => ubiquinone (module M00128, complete in this genome)
1. 4-Hydroxybenzoate + all-trans-Polyprenyl diphosphate => 4-Hydroxy-3-polyprenylbenzoate. all-trans-Polyprenyl diphosphate + 4-Hydroxybenzoate <=> 4-Hydroxy-3-polyprenylbenzoate + Diphosphate (R05000, EC 2.5.1.39). Catalysed by 4-hydroxybenzoate polyprenyltransferase: PAAG_07489.
2. 4-Hydroxy-3-polyprenylbenzoate => 3,4-Dihydroxy-5-polyprenylbenzoate. 4-Hydroxy-3-polyprenylbenzoate + 2 Reduced [2Fe-2S] ferredoxin + Oxygen + 2 H+ <=> 3,4-Dihydroxy-5-polyprenylbenzoate + 2 Oxidized [2Fe-2S] ferredoxin + H2O (R08770, EC 1.14.15.45). Catalysed by 4-hydroxy-3-polyprenylbenzoate 5-hydroxylase / 2-methoxy-6-polyprenylphenol 4-hydroxylase: PAAG_07027.
3. 3,4-Dihydroxy-5-polyprenylbenzoate => 3-Methoxy-4-hydroxy-5-polyprenylbenzoate. 3,4-Dihydroxy-5-polyprenylbenzoate + S-Adenosyl-L-methionine <=> 3-Methoxy-4-hydroxy-5-polyprenylbenzoate + S-Adenosyl-L-homocysteine (R08771, EC 2.1.1.114). Catalysed by polyprenyldihydroxybenzoate methyltransferase / 3-demethylubiquinol 3-O-methyltransferase: PAAG_07075.
4. 3-Methoxy-4-hydroxy-5-polyprenylbenzoate => 2-Polyprenyl-6-methoxyphenol. 3-Methoxy-4-hydroxy-5-polyprenylbenzoate <=> 2-Polyprenyl-6-methoxyphenol + CO2 (R08772, EC 4.1.1.130). Catalysed by 4-hydroxy-3-methoxy-5-polyprenylbenzoate decarboxylase: PAAG_05904.
5. 2-Polyprenyl-6-methoxyphenol => 2-Methoxy-6-all-trans-polyprenyl-1,4-benzoquinol. 2-Polyprenyl-6-methoxyphenol + 2 Reduced [2Fe-2S] ferredoxin + Oxygen + 2 H+ <=> 2-Methoxy-6-all-trans-polyprenyl-1,4-benzoquinol + 2 Oxidized [2Fe-2S] ferredoxin + H2O (R13426, EC 1.14.15.46). Catalysed by 4-hydroxy-3-polyprenylbenzoate 5-hydroxylase / 2-methoxy-6-polyprenylphenol 4-hydroxylase: PAAG_07027.
6. 2-Methoxy-6-all-trans-polyprenyl-1,4-benzoquinol => 5-Methoxy-2-methyl-3-(all-trans-polyprenyl)benzene-1,4-diol. S-Adenosyl-L-methionine + 2-Methoxy-6-all-trans-polyprenyl-1,4-benzoquinol <=> S-Adenosyl-L-homocysteine + 5-Methoxy-2-methyl-3-(all-trans-polyprenyl)benzene-1,4-diol (R09737, EC 2.1.1.201). Catalysed by 2-methoxy-6-polyprenyl-1,4-benzoquinol methylase: PAAG_08127.
7. 5-Methoxy-2-methyl-3-(all-trans-polyprenyl)benzene-1,4-diol <=> 2-Polyprenyl-3-methyl-6-methoxy-1,4-benzoquinone. Reaction R13456.
8. 2-Polyprenyl-3-methyl-6-methoxy-1,4-benzoquinone => 2-Polyprenyl-3-methyl-5-hydroxy-6-methoxy-1,4-benzoquinone. 2-Polyprenyl-3-methyl-6-methoxy-1,4-benzoquinone + NADH + Oxygen <=> 2-Polyprenyl-3-methyl-5-hydroxy-6-methoxy-1,4-benzoquinone + NAD+ + H2O (R13408, EC 1.14.13.253). Catalysed by 3-demethoxyubiquinone 3-hydroxylase (NADH): PAAG_03346.
9. 2-Polyprenyl-3-methyl-5-hydroxy-6-methoxy-1,4-benzoquinone <=> Ubiquinone. 2-Polyprenyl-3-methyl-5-hydroxy-6-methoxy-1,4-benzoquinone + S-Adenosyl-L-methionine <=> Ubiquinone + S-Adenosyl-L-homocysteine (R08781, EC 2.1.1.64). Catalysed by polyprenyldihydroxybenzoate methyltransferase / 3-demethylubiquinol 3-O-methyltransferase: PAAG_07075.

## Further reactions
  Phylloquinone => Phylloquinol. Phylloquinone + NADH + H+ <=> Phylloquinol + NAD+ (R03816, EC 1.6.5.2). Catalysed by NAD(P)H dehydrogenase (quinone): PAAG_05643 (PAAG_12076).
  Menaquinone => Menaquinol. Menaquinone + H+ + NADH <=> Menaquinol + NAD+ (R02964, EC 1.6.5.2). Catalysed by NAD(P)H dehydrogenase (quinone): PAAG_05643.
  L-Tyrosine => 3-(4-Hydroxyphenyl)pyruvate. L-Tyrosine + 2-Oxoglutarate <=> 3-(4-Hydroxyphenyl)pyruvate + L-Glutamate (R00734, EC 2.6.1.5, 2.6.1.57). Catalysed by aromatic amino acid aminotransferase I / 2-aminoadipate transaminase: PAAG_05743.
  3-(4-Hydroxyphenyl)pyruvate => Homogentisate. 3-(4-Hydroxyphenyl)pyruvate + Oxygen <=> Homogentisate + CO2 (R02521, EC 1.13.11.27). Catalysed by 4-hydroxyphenylpyruvate dioxygenase: PAAG_02615, PAAG_08166.
  4-Coumarate => p-Coumaroyl-CoA. ATP + 4-Coumarate + CoA <=> AMP + Diphosphate + p-Coumaroyl-CoA (R01616, EC 6.2.1.12). Catalysed by 4-coumarate--CoA ligase: PAAG_05989, PAAG_08670, PAAG_06016 (PAAG_12136).
  2-Hexaprenyl-3-methyl-5-hydroxy-6-methoxy-1,4-benzoquinone => Ubiquinone. 2-Hexaprenyl-3-methyl-5-hydroxy-6-methoxy-1,4-benzoquinone + S-Adenosyl-L-methionine <=> Ubiquinone-6 + S-Adenosyl-L-homocysteine (R02175, EC 2.1.1.64). Catalysed by polyprenyldihydroxybenzoate methyltransferase / 3-demethylubiquinol 3-O-methyltransferase: PAAG_07075.
  S-Adenosyl-L-methionine + 3-Demethylubiquinone-9 <=> S-Adenosyl-L-homocysteine + Ubiquinone-9 (R07235, EC 2.1.1.64). Catalysed by polyprenyldihydroxybenzoate methyltransferase / 3-demethylubiquinol 3-O-methyltransferase: PAAG_07075.
  2-Polyprenyl-6-methoxyphenol + Oxygen <=> 2-Polyprenyl-6-methoxy-1,4-benzoquinone + H2O (R08773, EC 1.14.13.-). Catalysed by 4-hydroxy-3-polyprenylbenzoate 5-hydroxylase / 2-methoxy-6-polyprenylphenol 4-hydroxylase: PAAG_07027.
  2-Polyprenyl-6-methoxy-1,4-benzoquinone + S-Adenosyl-L-methionine <=> 2-Polyprenyl-3-methyl-6-methoxy-1,4-benzoquinone + S-Adenosyl-L-homocysteine (R08774). Catalysed by 2-methoxy-6-polyprenyl-1,4-benzoquinol methylase: PAAG_08127.

## Modules complete in this genome
  Ubiquinone biosynthesis, eukaryotes, 4-hydroxybenzoate + polyprenyl-PP => ubiquinone (M00128)
